One subsystem of Gut microbiome atlas model msp_0761, a genome-scale metabolic model of unclassified Clostridiales 5 (metagenomic species pangenome msp_0761): 5 reactions.
The model file names no subsystems; reactions are grouped by the subsystem or pathway that their identifiers have in BiGG, VMH, KEGG or MetaCyc, so a group may be only a fragment of its pathway.

reaction | equation | compartment | EC | gene rule | PMID
L-Lysine carboxy-lyase | L-Lysine + H+ -> CO2 + Cadaverine | cytosol | 4.1.1.18 | - | -
N6-(L-1,3-Dicarboxypropyl)-L-lysine:NADP+ oxidoreductase | NADPH + 2-Oxoglutarate + L-Lysine + H+ -> H2O + NADP + Saccharopine | cytosol | 1.5.1.8 | - | -
N6-(L-1,3-Dicarboxypropyl)-L-lysine:NAD+ oxidoreductase | NADH + L-Glutamate + H+ + 2-Aminoadipate 6-semialdehyde -> H2O + NAD + Saccharopine | cytosol | 1.5.1.9 | - | -
glutarate-semialdehyde:NAD+ oxidoreductase | H2O + NAD + 5-Oxopentanoate -> NADH + 2 H+ + Glutarate | cytosol | 1.2.1.20 | - | -
5,10-Methylenetetrahydrofolate:glycine hydroxymethyltransferase | Glycine + 4-Trimethylammoniobutanal <-> 3-Hydroxy-N6,N6,N6-trimethyl-L-lysine | cytosol | 2.1.2.1, 4.1.2.- | - | -

Subsystem: Lysine degradation